MapMan bin: Amino acid metabolism > amino acid degradation > gamma-aminobutyrate (GABA) > gamma-hydroxybutyrate formation > bifunctional gamma-hydroxybutyrate dehydrogenase and glyoxylate reductase
Species: Chenopodium quinoa
Database: MapMan bin assignment (MapMan store resource 546)
Identifier: 4.6.2.3.1
Parent bin: Amino acid metabolism > amino acid degradation > gamma-aminobutyrate (GABA) > gamma-hydroxybutyrate formation

Genes assigned to this bin (4):
- aur62028618-ra
- aur62038153-ra
- aur62008043-ra
- aur62009841-ra
